A KEGG organism pathway
Organism: Tamlana sp. s12 (Prokaryotes > Bacteria > Bacteroidota > Tamlana)
Projected from a reference pathway through KEGG orthologs, so not all of it need apply to this organism.

[Reaction sequence 1 (genes listed for only part of it)]
Step 1: Chorismate <=> Isochorismate (R01717, EC 5.4.4.2). Catalysed by isochorismate synthase: JJL45_12685.
Step 2: Isochorismate => 2-Succinyl-5-enolpyruvyl-6-hydroxy-3-cyclohexene-1-carboxylate. Isochorismate + 2-Oxoglutarate <=> 2-Succinyl-5-enolpyruvyl-6-hydroxy-3-cyclohexene-1-carboxylate + CO2 (R08165, EC 2.2.1.9). Catalysed by 2-succinyl-5-enolpyruvyl-6-hydroxy-3-cyclohexene-1-carboxylate synthase: JJL45_12680.
Step 3: 2-Succinyl-5-enolpyruvyl-6-hydroxy-3-cyclohexene-1-carboxylate => (1R,6R)-6-Hydroxy-2-succinylcyclohexa-2,4-diene-1-carboxylate. Reaction R08166. No gene is listed for this step.
Step 4: (1R,6R)-6-Hydroxy-2-succinylcyclohexa-2,4-diene-1-carboxylate => 2-Succinylbenzoate. 2-Succinylbenzoate + H2O <=> (1R,6R)-6-Hydroxy-2-succinylcyclohexa-2,4-diene-1-carboxylate (R04031, EC 4.2.1.113). Catalysed by o-succinylbenzoate synthase: JJL45_10300.
Step 5: 2-Succinylbenzoate => 2-Succinylbenzoyl-CoA. ATP + 2-Succinylbenzoate + CoA <=> AMP + Diphosphate + 2-Succinylbenzoyl-CoA (R04030, EC 6.2.1.26). Catalysed by o-succinylbenzoate---CoA ligase: JJL45_10310.
Step 6: 2-Succinylbenzoyl-CoA <=> 1,4-Dihydroxy-2-naphthoyl-CoA. 2-Succinylbenzoyl-CoA <=> 1,4-Dihydroxy-2-naphthoyl-CoA + H2O (R07263, EC 4.1.3.36). Catalysed by naphthoate synthase: JJL45_10280.
Step 7: 1,4-Dihydroxy-2-naphthoyl-CoA => 1,4-Dihydroxy-2-naphthoate. 1,4-Dihydroxy-2-naphthoyl-CoA + H2O <=> 1,4-Dihydroxy-2-naphthoate + CoA (R07262, EC 3.1.2.28). Catalysed by 1,4-dihydroxy-2-naphthoyl-CoA hydrolase: JJL45_12690.
Step 8: 1,4-Dihydroxy-2-naphthoate + all-trans-Polyprenyl diphosphate => Demethylmenaquinol. all-trans-Polyprenyl diphosphate + 1,4-Dihydroxy-2-naphthoate <=> Demethylmenaquinol + Diphosphate + CO2 (R10757, EC 2.5.1.74). Catalysed by 1,4-dihydroxy-2-naphthoate polyprenyltransferase: menA (JJL45_10285).
Step 9: Demethylmenaquinol => Menaquinol. Demethylmenaquinol + S-Adenosyl-L-methionine <=> Menaquinol + S-Adenosyl-L-homocysteine (R09736, EC 2.1.1.163). Catalysed by demethylmenaquinone methyltransferase / 2-methoxy-6-polyprenyl-1,4-benzoquinol methylase: ubiE (JJL45_14790).

[Further reactions]
  2-Methoxy-6-all-trans-polyprenyl-1,4-benzoquinol => 5-Methoxy-2-methyl-3-(all-trans-polyprenyl)benzene-1,4-diol. S-Adenosyl-L-methionine + 2-Methoxy-6-all-trans-polyprenyl-1,4-benzoquinol <=> S-Adenosyl-L-homocysteine + 5-Methoxy-2-methyl-3-(all-trans-polyprenyl)benzene-1,4-diol (R09737, EC 2.1.1.201). Catalysed by demethylmenaquinone methyltransferase / 2-methoxy-6-polyprenyl-1,4-benzoquinol methylase: ubiE.
  Phylloquinone => Phylloquinol. Phylloquinone + NADH + H+ <=> Phylloquinol + NAD+ (R03816, EC 1.6.5.2). Catalysed by NAD(P)H dehydrogenase (quinone): JJL45_04570.
  Menaquinone => Menaquinol. Menaquinone + H+ + NADH <=> Menaquinol + NAD+ (R02964, EC 1.6.5.2). Catalysed by NAD(P)H dehydrogenase (quinone): JJL45_04570.
  2-Polyprenyl-6-methoxy-1,4-benzoquinone + S-Adenosyl-L-methionine <=> 2-Polyprenyl-3-methyl-6-methoxy-1,4-benzoquinone + S-Adenosyl-L-homocysteine (R08774). Catalysed by demethylmenaquinone methyltransferase / 2-methoxy-6-polyprenyl-1,4-benzoquinol methylase: ubiE.

This pathway is Ubiquinone and other terpenoid-quinone biosynthesis - Tamlana sp. s12.
KEGG pathway tay00130
Class: Metabolism > Metabolism of cofactors and vitamins
